Organism: Clonorchis sinensis. Proteins placed by automatic annotation (unreviewed entries).

Other members. Genes: CLF_109383 (G7YSJ4)

Pathway: sulfur metabolism (energy metabolism) in Clonorchis sinensis.
